Organism: Methylobacterium radiotolerans JCM 2831. Proteins placed by automatic annotation (unreviewed entries).

Sub-pathway: L-glutamate 5-semialdehyde from L-glutamate
Step 1 of 2: glutamate 5-kinase (EC 2.7.2.11). Genes: proB (Mrad2831_0104, B1M696)
  L-glutamate + ATP = L-glutamyl 5-phosphate + ADP [RHEA:14877]

Sub-pathway: L-proline from L-glutamate 5-semialdehyde
Step 1 of 1: pyrroline-5-carboxylate reductase (EC 1.5.1.2). Genes: proC (Mrad2831_4946, B1LT34)
  L-proline + NADP(+) = (S)-1-pyrroline-5-carboxylate + NADPH + 2 H(+) [RHEA:14109]
  L-proline + NAD(+) = (S)-1-pyrroline-5-carboxylate + NADH + 2 H(+) [RHEA:14105]

Pathway: L-proline biosynthesis (amino-acid biosynthesis) in Methylobacterium radiotolerans JCM 2831.
